Gut microbiome atlas model msp_1180: Steroid hormone biosynthesis
Organism: unclassified RF39 Mollicutes (metagenomic species pangenome msp_1180)
4 reactions.
The model file names no subsystems; reactions are grouped by the subsystem or pathway that their identifiers have in BiGG, VMH, KEGG or MetaCyc, so a group may be only a fragment of its pathway.

reaction | equation | compartment | EC | gene rule | PMID
rxn03301: Cortolone:NAD+ oxidoreductase | NADH + H+ + Urocortisone => NAD + Cortolone | cytosol | 1.1.1.53 | - | -
rxn03304: Cortol:NAD+ oxidoreductase | NADH + H+ + Urocortisol => NAD + Cortol | cytosol | 1.1.1.53 | - | -
rxn03313: 3alpha,20alpha,21-Trihydroxy-5beta-pregnane-11-one:NAD+ | NADH + H+ + 5beta-Pregnane-3alpha,21-diol-11,20-dione => NAD + 3alpha,20alpha,21-Trihydroxy-5beta-pregnane-11-one | cytosol | 1.1.1.53 | - | -
rxn03316: Pregnanediol:NAD+ oxidoreductase | NADH + H+ + 3alpha-Hydroxy-5beta-pregnane-20-one => NAD + Diol | cytosol | 1.1.1.53 | - | -